Phenylalanine metabolism - Urbifossiella limnaea
KEGG pathway uli00360
Organism: Urbifossiella limnaea (Prokaryotes > Bacteria > Planctomycetota > Urbifossiella)
Derived from the reference map by orthology, which does not show that the pathway is active here.
Only part of this genome's gene assignments is listed here.
Class: Metabolism > Amino acid metabolism

Reactions:
Phenylacetic acid => Phenylacetyl-CoA. ATP + Phenylacetic acid + CoA <=> AMP + Diphosphate + Phenylacetyl-CoA (R02539, EC 6.2.1.30). Catalysed by phenylacetate-CoA ligase: paaK (ETAA1_19550).
Phenylpyruvate <=> L-Phenylalanine. L-Phenylalanine + 2-Oxoglutarate <=> Phenylpyruvate + L-Glutamate (R00694, EC 2.6.1.1, 2.6.1.9). Catalysed by aspartate aminotransferase: ETAA1_23950, ETAA1_41030; histidinol-phosphate aminotransferase: hisC (ETAA1_21200).
D-Phenylalanine => Phenylpyruvate. D-Phenylalanine + H2O + Quinone <=> Phenylpyruvate + Ammonia + Hydroquinone (R01374, EC 1.4.5.1). Catalysed by D-amino-acid dehydrogenase: dadA (ETAA1_15220).
Phenylpyruvate => 2-Hydroxyphenylacetate. Phenylpyruvate + Oxygen <=> 2-Hydroxyphenylacetate + CO2 (R01372, EC 1.13.11.27). Catalysed by 4-hydroxyphenylpyruvate dioxygenase: hpd (ETAA1_05270).
2-Phenylacetamide => Phenylacetic acid. 2-Phenylacetamide + H2O <=> Phenylacetic acid + Ammonia (R02540, EC 3.5.1.4). Catalysed by amidase: amdA (ETAA1_48060).
L-Phenylalanine => 2-Phenylacetamide. L-Phenylalanine + Oxygen <=> 2-Phenylacetamide + CO2 (R00698, EC 1.11.1.21). Catalysed by catalase-peroxidase: katG (ETAA1_04090).
L-Phenylalanine => Phenethylamine. L-Phenylalanine <=> Phenethylamine + CO2 (R00699, EC 4.1.1.28). Catalysed by aromatic-L-amino-acid/L-tryptophan decarboxylase: ddc (ETAA1_48400).
Phenethylamine <=> Phenylacetaldehyde. Phenethylamine + Oxygen + H2O <=> Phenylacetaldehyde + Ammonia + Hydrogen peroxide (R02613, EC 1.4.3.21). Catalysed by primary-amine oxidase: maoI (ETAA1_58450).
